Lanosterol biosynthesis in Lupinus angustifolius

Class: Terpene metabolism. Proteins placed by automatic annotation (unreviewed entries).

Sub-pathway: lanosterol from farnesyl diphosphate
Step 1 of 3: squalene synthase (EC 2.5.1.21). Genes: TanjilG_05362 (A0A1J7IKG7), TanjilG_17323 (A0A4P1R166)
  2 (2E,6E)-farnesyl diphosphate + NADH + H(+) = squalene + 2 diphosphate + NAD(+) [RHEA:32299]
  2 (2E,6E)-farnesyl diphosphate + NADPH + H(+) = squalene + 2 diphosphate + NADP(+) [RHEA:32295]
Step 2 of 3: squalene monooxygenase (EC 1.14.14.17). Genes: TanjilG_12016 (A0A1J7HSI7), TanjilG_24513 (A0A394D933), TanjilG_20817 (A0A4P1QSF9), TanjilG_07994 (A0A4P1RLQ5)
  squalene + reduced [NADPH--hemoprotein reductase] + O2 = (S)-2,3-epoxysqualene + oxidized [NADPH--hemoprotein reductase] + H2O + H(+) [RHEA:25282]
